Organism: Fuscibacter oryzae. Proteins placed by automatic annotation (unreviewed entries).

Sub-pathway: AMP from ADP
Step 1 of 1: adenylate kinase (EC 2.7.4.3). Genes: adk (JI744_09980, A0A8J7MRS4), adk (JI744_14120, A0A8J7STI8)
  AMP + ATP = 2 ADP [RHEA:12973]

Sub-pathway: AMP from adenine
Step 1 of 1: adenine phosphoribosyltransferase (EC 2.4.2.7). Genes: apt (JI744_11415, A0A8J7MR70)
  AMP + diphosphate = 5-phospho-alpha-D-ribose 1-diphosphate + adenine [RHEA:16609]

Pathway: AMP biosynthesis via salvage pathway (purine metabolism) in Fuscibacter oryzae.
